Phytohormone action > abscisic acid > perception and signalling > signal transducer (KEG)
Carica papaya, MapMan bin assignment (PLAZA 5.0)

Identifier: 11.1.2.4
Parent bin: Phytohormone action > abscisic acid > perception and signalling

Genes assigned to this bin (1):
- Cpa.g.sc847.2
